MapMan bin: Chromatin organisation > DNA methylation > ROS1-mediated DNA demethylation > ROS1-recruitment complex
Species: Acer truncatum
Database: MapMan bin assignment (PLAZA 5.0)
Identifier: 12.5.3.2
Parent bin: Chromatin organisation > DNA methylation > ROS1-mediated DNA demethylation
Child terms with annotated genes: Chromatin organisation > DNA methylation > ROS1-mediated DNA demethylation > ROS1-recruitment complex > methylation reader component MBD7 (1); Chromatin organisation > DNA methylation > ROS1-mediated DNA demethylation > ROS1-recruitment complex > component IDM1 (1); Chromatin organisation > DNA methylation > ROS1-mediated DNA demethylation > ROS1-recruitment complex > component IDM2/IDM3 (1); Chromatin organisation > DNA methylation > ROS1-mediated DNA demethylation > ROS1-recruitment complex > transposon-derived factor HDP1 (1); Chromatin organisation > DNA methylation > ROS1-mediated DNA demethylation > ROS1-recruitment complex > transposon-derived factor HDP2 (2)

Chromatin organisation > DNA methylation > ROS1-mediated DNA demethylation > ROS1-recruitment complex > methylation reader component MBD7 (1):
- Atru.chr3.3823

Chromatin organisation > DNA methylation > ROS1-mediated DNA demethylation > ROS1-recruitment complex > component IDM1 (1):
- Atru.chr2.2204

Chromatin organisation > DNA methylation > ROS1-mediated DNA demethylation > ROS1-recruitment complex > component IDM2/IDM3 (1):
Atru.chr13.66

Chromatin organisation > DNA methylation > ROS1-mediated DNA demethylation > ROS1-recruitment complex > transposon-derived factor HDP1 (1):
Atru.chr2.3354

Chromatin organisation > DNA methylation > ROS1-mediated DNA demethylation > ROS1-recruitment complex > transposon-derived factor HDP2 (2):
Atru.chr6.219 Atru.chr7.2692
